Chromatin organisation > DNA methylation > RNA-directed DNA methylation (RdDM) pathway > RNA polymerase-IV/V auxiliary factor (RDM4)
Arabidopsis thaliana, MapMan bin assignment (MapMan store resource 532)

Identifier: 12.5.1.5
Parent bin: Chromatin organisation > DNA methylation > RNA-directed DNA methylation (RdDM) pathway

Genes assigned to this bin (1):
- RDM4 (RNA-directed DNA methylation 4)
